One subsystem of Minicystis-rosea (paromita98/RECONSTRUCTION-OF-GENOME-SCALE-METABOLIC-MODEL), a genome-scale metabolic model of Minicystis rosea: 5 reactions and 1 gene.

1. L-tryptophan:oxygen 2,3-oxidoreductase (decyclizing), EC 1.13.11.11, 1.13.11.52
   O2 + L-Tryptophan → N-Formylkynurenine  (cytosol)
   Genes: NZ_CP016211_1_10221931_10220807
   KEGG R00678; MetaNetX MNXR104944

2. 5-hydroxy-L-tryptophan:oxygen 2,3-dioxygenase (indole-decyclizing), EC 1.13.11.11, 1.13.11.52
   O2 + 5-Hydroxy-L-tryptophan → 5-Hydroxy-N-formylkynurenine  (cytosol)
   Genes: NZ_CP016211_1_10221931_10220807
   MetaNetX MNXR107677

3. 5-hydroxytryptamine:oxygen 2,3-dioxygenase (indole-decyclizing), EC 1.13.11.11, 1.13.11.52
   O2 + Serotonin → Formyl-5-hydroxykynurenamine  (cytosol)
   Genes: NZ_CP016211_1_10221931_10220807
   KEGG R02909; MetaNetX MNXR107819

4. melatonin:oxygen 2,3-dioxygenase (indole-decyclizing), EC 1.13.11.11, 1.13.11.52
   O2 + Melatonin → Formyl-N-acetyl-5-methoxykynurenamine  (cytosol)
   Genes: NZ_CP016211_1_10221931_10220807
   KEGG R03628; MetaNetX MNXR108308

5. D-tryptophan:oxygen 2,3-oxidoreductase (decyclizing), EC 1.13.11.11, 1.13.11.52
   O2 + D-Tryptophan → N-Formyl-D-kynurenine  (cytosol)
   Genes: NZ_CP016211_1_10221931_10220807
   KEGG R07362; MetaNetX MNXR111023

Subsystem: L-tryptophan degradation to 2-amino-3-carboxymuconate semialdehyde